Organism: Triticum urartu
Source: WheataCyc enzyme list, placed on PMN pathways by enzyme name (computationally predicted pathway/genome database)

Reactions in order:
1. L-glutamate + L-cysteine + ATP => γ-L-glutamyl-L-cysteine + ADP + phosphate + H+ (EC 6.3.2.2)
   no enzyme is linked to this step in the database
2. glycine + γ-L-glutamyl-L-cysteine + ATP => glutathione + ADP + phosphate + H+ (EC 6.3.2.3)
   enzyme: glutathione synthetase, encoded by TuG1812G0600001472.01, TuG1812G0700004746.01, TuG1812U0000159700.01, TuG1812G0500001176.01

Genes (4): TuG1812G0600001472.01, TuG1812G0700004746.01, TuG1812U0000159700.01, TuG1812G0500001176.01

The pathway described above is: glutathione biosynthesis

Identifier: GLUTATHIONESYN-PWY
Pathway class: Reductant Biosynthesis
Part of: γ-glutamyl cycle
Evidence in the reference record: experimental

Summary (from the reference record of this pathway):
General background: The tripeptide thiol glutathione (GSH; L-γ-glutamyl-L-cysteinylglycine) is ubiquitous in the vast majority of organisms. It is considered the most abundant low-molecular weight plant thiol reaching concentrations up to 2-3 mM in the cytoplasm [PMID 11489184]. In plants glutathione is linked to many processes, particularly to such involved in protection against a variety of environmental stresses [PMID 1530873]. Glutathione is an antioxidant that counteracts reactive oxygen species thus reducing oxidative stress. It is recognized as a major player in detoxifying xenobiotics [PMID 16665956] by forming less reactive or storage conjugates catalyzed by GHS S-transferases [PMID 15012285]. Glutathione has also been reported to detoxify air pollutants such as ozone and sulfur dioxide [PMID 16668420]. GHS is discussed as important storage form of reduced sulfur regulating inter-organ sulfur allocation and its biosynthesis seems to be coupled with the sulfate assimilation pathway (see sulfate reduction II (assimilatory)) [PMID 12481075]. Moreover, glutathione appears to act as signaling compound and its homeostasis is crucial for various pathways involved in cellular defense and sulfur metabolism [PMID 11997376]. Another main function of glutathione is to dispose supra-optimal concentrations of heavy metals such as cadmium that might affect enzyme functions and metabolic networks in plants. As a precursor for phytochelatin, the principal metal-binding agent in plants, glutathione is considered a vital component for the detoxification of heavy metals [PMID 16594069] [PMID 11402187]. About the pathway: The biosynthesis of glutathione is universally catalyzed in all organisms by two enzymes, glutamate-cysteine ligase [PMID 7937837] [PMID 15180996] regarded as the rate-limiting step of the pathway [PMID 1112810] and glutathione synthetase [PMID 8612643] [PMID 8914526] [PMID 15302873]. Those two steps comprise the conversion of L- glutamate, L-cysteine, glycine and 2 ATP to glutathione. The regulation of the plant enzymes is unlike those reported from other eucaryotes. For the glutamate-cysteine ligase a conformational change has been observed as means to modify enzyme activities in response to redox conditions. That differs from mammalian enzymes that regulate activity through a regulatory subunit of the enzyme [PMID 15180996].
